Organism: Hordeum vulgare
Source: MapMan bin assignment (PLAZA 5.0)

Factor (10):
Horvu_MOREX_2H01G269200, Horvu_MOREX_2H01G623100, Horvu_MOREX_4H01G106600, Horvu_MOREX_5H01G418700, Horvu_MOREX_5H01G451500, Horvu_MOREX_6H01G011600, Horvu_MOREX_6H01G482200, Horvu_MOREX_7H01G044700, Horvu_MOREX_7H01G331400, Horvu_MOREX_7H01G414800

Factor (7):
Horvu_MOREX_7H01G415100, Horvu_MOREX_2H01G286400, Horvu_MOREX_5H01G652300, Horvu_MOREX_3H01G588500, Horvu_MOREX_6H01G450800, Horvu_MOREX_4H01G020300, Horvu_MOREX_3H01G581500

Factor (4):
Horvu_MOREX_3H01G487800, Horvu_MOREX_4H01G044400, Horvu_MOREX_6H01G541300, Horvu_MOREX_4H01G046800

PPR-type factor activities (51):
Horvu_MOREX_2H01G510000 Horvu_MOREX_2H01G663900 Horvu_MOREX_2H01G621500 Horvu_MOREX_3H01G289700 Horvu_MOREX_3H01G314300 Horvu_MOREX_5H01G060000 Horvu_MOREX_3H01G595500 Horvu_MOREX_2H01G132600 Horvu_MOREX_3H01G519300 Horvu_MOREX_1H01G476500 Horvu_MOREX_5H01G619500 Horvu_MOREX_5H01G564500 Horvu_MOREX_3H01G344400 Horvu_MOREX_2H01G490500 Horvu_MOREX_5H01G710800 Horvu_MOREX_1H01G234500 Horvu_MOREX_1H01G332100 Horvu_MOREX_7H01G175900 Horvu_MOREX_1H01G407700 Horvu_MOREX_7H01G557600 Horvu_MOREX_7H01G307400 Horvu_MOREX_6H01G499600 Horvu_MOREX_5H01G678700 Horvu_MOREX_7H01G060800 Horvu_MOREX_1H01G610300
Horvu_MOREX_4H01G224800 Horvu_MOREX_3H01G493600 Horvu_MOREX_1H01G586600 Horvu_MOREX_3H01G306100 Horvu_MOREX_3H01G260100 Horvu_MOREX_2H01G379300 Horvu_MOREX_5H01G379000 Horvu_MOREX_3H01G675500 Horvu_MOREX_3H01G091300 Horvu_MOREX_6H01G189100 Horvu_MOREX_3H01G176700 Horvu_MOREX_3H01G527200 Horvu_MOREX_2H01G460900 Horvu_MOREX_3H01G150500 Horvu_MOREX_2H01G123900 Horvu_MOREX_3H01G167000 Horvu_MOREX_1H01G330300 Horvu_MOREX_7H01G081700 Horvu_MOREX_2H01G456200 Horvu_MOREX_7H01G169400 Horvu_MOREX_1H01G400300 Horvu_MOREX_2H01G236900 Horvu_MOREX_3H01G420100 Horvu_MOREX_7H01G215800 Horvu_MOREX_5H01G596300
Horvu_MOREX_7H01G707600

MapMan bin: RNA processing > organelle machinery > RNA modification > C-to-U RNA editing
Identifier: 16.11.3.3
Parent bin: RNA processing > organelle machinery > RNA modification
Child terms with annotated genes: RNA processing > organelle machinery > RNA modification > C-to-U RNA editing > RNA editing factor (MORF) (10); RNA processing > organelle machinery > RNA modification > C-to-U RNA editing > RNA editing factor (ORRM) (7); RNA processing > organelle machinery > RNA modification > C-to-U RNA editing > RNA editing factor (OZ) (4); RNA processing > organelle machinery > RNA modification > C-to-U RNA editing > PPR-type RNA editing factor activities (51)
